Organism: Pseudomonas putida. Proteins placed by automatic annotation (unreviewed entries).

Sub-pathway: isopentenyl diphosphate from 1-deoxy-D-xylulose 5-phosphate
Step 1 of 6: 1-deoxy-D-xylulose-5-phosphate reductoisomerase (EC 1.1.1.267). Genes: dxr (KF715C_ch12690, A0A1L7N8R5)
  2-C-methyl-D-erythritol 4-phosphate + NADP(+) = 1-deoxy-D-xylulose 5-phosphate + NADPH + H(+) [RHEA:13717]
Step 2 of 6: 2-C-methyl-D-erythritol 4-phosphate cytidylyltransferase (EC 2.7.7.60). Genes: ispD (KF715C_ch12850, A0A1L7N8R1)
  2-C-methyl-D-erythritol 4-phosphate + CTP + H(+) = 4-CDP-2-C-methyl-D-erythritol + diphosphate [RHEA:13429]
Step 3 of 6: 4-(cytidine 5'-diphospho)-2-C-methyl-D-erythritol kinase (EC 2.7.1.148). Genes: ispE (KF715C_ch8690, A0A166K4T2)
  4-CDP-2-C-methyl-D-erythritol + ATP = 4-CDP-2-C-methyl-D-erythritol 2-phosphate + ADP + H(+) [RHEA:18437]
Step 4 of 6: 2-C-methyl-D-erythritol 2,4-cyclodiphosphate synthase (EC 4.6.1.12). Genes: ispF (KF715C_ch12890, A0A1L7N8T5)
  4-CDP-2-C-methyl-D-erythritol 2-phosphate = 2-C-methyl-D-erythritol 2,4-cyclic diphosphate + CMP [RHEA:23864]
Step 5 of 6: (E)-4-hydroxy-3-methylbut-2-enyl-diphosphate synthase (flavodoxin) (EC 1.17.7.3). Genes: ispG (KF715C_ch10050, A0A161YZ08)
  (2E)-4-hydroxy-3-methylbut-2-enyl diphosphate + oxidized [flavodoxin] + H2O + 2 H(+) = 2-C-methyl-D-erythritol 2,4-cyclic diphosphate + reduced [flavodoxin] [RHEA:43604]
Step 6 of 6: 4-hydroxy-3-methylbut-2-enyl diphosphate reductase (EC 1.17.7.4). Genes: ispH (KF715C_ch7010, A0A1L7N743)
  isopentenyl diphosphate + 2 oxidized [2Fe-2S]-[ferredoxin] + H2O = (2E)-4-hydroxy-3-methylbut-2-enyl diphosphate + 2 reduced [2Fe-2S]-[ferredoxin] + 2 H(+) [RHEA:24488]
  dimethylallyl diphosphate + 2 oxidized [2Fe-2S]-[ferredoxin] + H2O = (2E)-4-hydroxy-3-methylbut-2-enyl diphosphate + 2 reduced [2Fe-2S]-[ferredoxin] + 2 H(+) [RHEA:24825]

Pathway: isopentenyl diphosphate biosynthesis via DXP pathway (isoprenoid biosynthesis) in Pseudomonas putida.
